MapMan bin: Lipid metabolism > fatty acid biosynthesis > plastidial fatty acid synthase (ptFAS) system > termination of fatty acid chains > palmitoyl-ACP thioesterase (FATB)
Species: Cucumis sativus L.
Database: MapMan bin assignment (PLAZA 5.0)
Identifier: 5.1.4.7.2
Parent bin: Lipid metabolism > fatty acid biosynthesis > plastidial fatty acid synthase (ptFAS) system > termination of fatty acid chains

Genes assigned to this bin (3):
- CsaV3_1G009790
- CsaV3_1G030920
- CsaV3_2G002490
